Organism: Methyloglobulus morosus KoM1. Proteins placed by automatic annotation (unreviewed entries).

Sub-pathway: S-adenosyl-L-methionine from L-methionine
Step 1 of 1: methionine adenosyltransferase (EC 2.5.1.6). Genes: metK (MGMO_124c00080, V5C0F2)
  L-methionine + ATP + H2O = S-adenosyl-L-methionine + phosphate + diphosphate [RHEA:21080]

Pathway: S-adenosyl-L-methionine biosynthesis (amino-acid biosynthesis) in Methyloglobulus morosus KoM1.
